Root gravitropism

Organism: Avena sativa
Source: Plant Reactome R-ASA-9928372; GO: gravitropism (GO:0009630)

Inferred computationally, by protein orthology, from the curated rice pathway; names of forms and residue numbers follow that pathway's proteins.

Parent pathway: Gravitropism under normal or artificial gravity environments
Sub-pathways:
- Starch biosynthesis
- Gravity sensing and statolith sedimentation
- Polar auxin transport
- Root angle formation: elongation and curvature response

Genes (sub-pathways included) (145): AVESA.00001b.r3.1Ag0001209, AVESA.00001b.r3.1Ag0001801, AVESA.00001b.r3.1Ag0001835, AVESA.00001b.r3.1Ag0002137, AVESA.00001b.r3.1Ag0002433, AVESA.00001b.r3.1Ag0002725, AVESA.00001b.r3.1Ag0003132, AVESA.00001b.r3.1Ag0003159, AVESA.00001b.r3.1Ag0003323, AVESA.00001b.r3.1Ag0003352, AVESA.00001b.r3.1Ag0003640, AVESA.00001b.r3.1Cg0000380, AVESA.00001b.r3.1Dg0001216, AVESA.00001b.r3.1Dg0001665, AVESA.00001b.r3.1Dg0001826, AVESA.00001b.r3.1Dg0001854, AVESA.00001b.r3.1Dg0002148, AVESA.00001b.r3.2Ag0000081, AVESA.00001b.r3.2Ag0000840, AVESA.00001b.r3.2Ag0002120, AVESA.00001b.r3.2Cg0000675, AVESA.00001b.r3.2Cg0001541, AVESA.00001b.r3.2Cg0002815, AVESA.00001b.r3.2Dg0000721, AVESA.00001b.r3.2Dg0002048, AVESA.00001b.r3.2Dg0002648, AVESA.00001b.r3.2Dg0003395, AVESA.00001b.r3.3Ag0000100, AVESA.00001b.r3.3Ag0000217, AVESA.00001b.r3.3Ag0000851, AVESA.00001b.r3.3Ag0001169, AVESA.00001b.r3.3Ag0002223, AVESA.00001b.r3.3Ag0002279, AVESA.00001b.r3.3Cg0000167, AVESA.00001b.r3.3Cg0000169, AVESA.00001b.r3.3Cg0001524, AVESA.00001b.r3.3Cg0001930, AVESA.00001b.r3.3Cg0002487, AVESA.00001b.r3.3Cg0002542, AVESA.00001b.r3.3Cg0002833, AVESA.00001b.r3.3Dg0000311, AVESA.00001b.r3.3Dg0000740, AVESA.00001b.r3.3Dg0001775, AVESA.00001b.r3.3Dg0001836, AVESA.00001b.r3.4Ag0000550, AVESA.00001b.r3.4Ag0001301, AVESA.00001b.r3.4Ag0001416, AVESA.00001b.r3.4Cg0000422, AVESA.00001b.r3.4Cg0001802, AVESA.00001b.r3.4Cg0001805, AVESA.00001b.r3.4Cg0001968, AVESA.00001b.r3.4Cg0002932, AVESA.00001b.r3.4Cg0003166, AVESA.00001b.r3.4Cg0003307, AVESA.00001b.r3.4Dg0000905, AVESA.00001b.r3.4Dg0001644, AVESA.00001b.r3.4Dg0001755, AVESA.00001b.r3.4Dg0002630, AVESA.00001b.r3.5Ag0000469, AVESA.00001b.r3.5Ag0000592, AVESA.00001b.r3.5Ag0000804, AVESA.00001b.r3.5Ag0001355, AVESA.00001b.r3.5Ag0002180, AVESA.00001b.r3.5Ag0002540, AVESA.00001b.r3.5Ag0002692, AVESA.00001b.r3.5Ag0002873, AVESA.00001b.r3.5Cg0000255, AVESA.00001b.r3.5Cg0000335, AVESA.00001b.r3.5Cg0000799, AVESA.00001b.r3.5Cg0000900, AVESA.00001b.r3.5Cg0001771, AVESA.00001b.r3.5Cg0002152, AVESA.00001b.r3.5Cg0002303, AVESA.00001b.r3.5Cg0002494, AVESA.00001b.r3.5Cg0003119, AVESA.00001b.r3.5Cg0003185, AVESA.00001b.r3.5Cg0003329, AVESA.00001b.r3.5Dg0000071, AVESA.00001b.r3.5Dg0000197, AVESA.00001b.r3.5Dg0000337, AVESA.00001b.r3.5Dg0000397, AVESA.00001b.r3.5Dg0000951, AVESA.00001b.r3.5Dg0001060, AVESA.00001b.r3.5Dg0001186, AVESA.00001b.r3.5Dg0001733, AVESA.00001b.r3.5Dg0002069, AVESA.00001b.r3.5Dg0002213, AVESA.00001b.r3.5Dg0002386, AVESA.00001b.r3.5Dg0002862, AVESA.00001b.r3.6Ag0000328, AVESA.00001b.r3.6Ag0000624, AVESA.00001b.r3.6Ag0000840, AVESA.00001b.r3.6Ag0001047, AVESA.00001b.r3.6Ag0001084, AVESA.00001b.r3.6Ag0001304, AVESA.00001b.r3.6Ag0002776, AVESA.00001b.r3.6Cg0000044, AVESA.00001b.r3.6Cg0000200, AVESA.00001b.r3.6Cg0001531, AVESA.00001b.r3.6Cg0001695, AVESA.00001b.r3.6Cg0002098, AVESA.00001b.r3.6Cg0002417, AVESA.00001b.r3.6Cg0002760, AVESA.00001b.r3.6Cg0003060, AVESA.00001b.r3.6Cg0003303, AVESA.00001b.r3.6Dg0000348, AVESA.00001b.r3.6Dg0000548, AVESA.00001b.r3.6Dg0000736, AVESA.00001b.r3.6Dg0000771, AVESA.00001b.r3.6Dg0000981, AVESA.00001b.r3.7Ag0000686, AVESA.00001b.r3.7Ag0000761, AVESA.00001b.r3.7Ag0000821, AVESA.00001b.r3.7Ag0001737, AVESA.00001b.r3.7Ag0001801, AVESA.00001b.r3.7Ag0002212, AVESA.00001b.r3.7Ag0002398, AVESA.00001b.r3.7Ag0002462, AVESA.00001b.r3.7Ag0002524, AVESA.00001b.r3.7Ag0002804, AVESA.00001b.r3.7Ag0002810, AVESA.00001b.r3.7Cg0000867, AVESA.00001b.r3.7Cg0000985, AVESA.00001b.r3.7Cg0001819, AVESA.00001b.r3.7Cg0002078, AVESA.00001b.r3.7Cg0002094, AVESA.00001b.r3.7Cg0002312, AVESA.00001b.r3.7Cg0002487, AVESA.00001b.r3.7Dg0000717, AVESA.00001b.r3.7Dg0000752, AVESA.00001b.r3.7Dg0001205, AVESA.00001b.r3.7Dg0001393, AVESA.00001b.r3.7Dg0001498, AVESA.00001b.r3.7Dg0001513, AVESA.00001b.r3.7Dg0001650, AVESA.00001b.r3.7Dg0001817, AVESA.00001b.r3.7Dg0001825, AVESA.00001b.r3.7Dg0002578, AVESA.00001b.r3.7Dg0002776, AVESA.00001b.r3.7Dg0002957, AVESA.00001b.r3.7Dg0003155, AVESA.00001b.r3.7Dg0003317, AVESA.00001b.r3.7Dg0003384, AVESA.00001b.r3.7Dg0003458, AVESA.00001b.r3.Ung0000443
Oryza sativa Japonica Group genes: CPK13, CPK5, RBOHE, RBOHF